A KEGG organism pathway
Organism: Monoglobus pectinilyticus (Prokaryotes > Bacteria > Clostridia > Monoglobus)
The steps and any description are KEGG's general ones. This genome's genes are matched to them by orthology.
Only part of this genome's gene assignments is listed here.

## Genes
B9O19_01219: DNA-directed RNA polymerase, alpha subunit [K03040; EC 2.7.7.6]
B9O19_01445: DNA-directed RNA polymerase, beta subunit [K03043; EC 2.7.7.6]
B9O19_01446: DNA-directed RNA polymerase, beta' subunit [K03046; EC 2.7.7.6]
B9O19_02186: DNA-directed RNA polymerase subunit omega [K03060; EC 2.7.7.6]

This pathway is RNA polymerase - Monoglobus pectinilyticus.
KEGG pathway mpec03020
Class: Genetic Information Processing > Transcription
